L-isoleucine biosynthesis in Abiotrophia defectiva ATCC 49176

Class: Amino-acid biosynthesis. Proteins placed by automatic annotation (unreviewed entries).

Sub-pathway: L-isoleucine from 2-oxobutanoate
Step 4 of 4: branched-chain-amino-acid transaminase (EC 2.6.1.42). Genes: GCWU000182_000449 (W1Q4H6)
  L-valine + 2-oxoglutarate = 3-methyl-2-oxobutanoate + L-glutamate [RHEA:24813]
  L-isoleucine + 2-oxoglutarate = (S)-3-methyl-2-oxopentanoate + L-glutamate [RHEA:24801]
  L-leucine + 2-oxoglutarate = 4-methyl-2-oxopentanoate + L-glutamate [RHEA:18321]
